Myo-inositol biosynthesis in Chloropsis cyanopogon

Class: Polyol metabolism. Proteins placed by automatic annotation (unreviewed entries).

Sub-pathway: myo-inositol from D-glucose 6-phosphate
Step 1 of 2: inositol-3-phosphate synthase (EC 5.5.1.4). Genes: Isyna1a (CHLCYA_R13383, A0A852AWH5)
  D-glucose 6-phosphate = 1D-myo-inositol 3-phosphate [RHEA:10716]
Step 2 of 2: inositol-phosphate phosphatase (EC 3.1.3.25). Genes: Impa2 (CHLCYA_R10894, A0A852BK38)
  a myo-inositol phosphate + H2O = myo-inositol + phosphate [RHEA:24056]

Not placed at a step:
Other members. Genes: Impa1 (CHLCYA_R01685, A0A852BC04)
